# Rhizobium leguminosarum A1

Carbohydrate-active enzymes of this genome, by CAZy family (locus or protein name [GenBank protein]).
Taxonomy ID: 384
Lineage: cellular organisms; Bacteria; Pseudomonadati; Pseudomonadota; Alphaproteobacteria; Hyphomicrobiales; Rhizobiaceae; Rhizobium/Agrobacterium group; Rhizobium
Glycoside Hydrolases (GH) in 93 proteins; GlycosylTransferases (GT) in 71 proteins; Polysaccharide Lyases (PL) in 2 proteins; Carbohydrate Esterases (CE) in 6 proteins; Carbohydrate-Binding Modules (CBM) in 9 proteins

GH1
  G7039_19575 [QIJ42216.1]
GH2
  G7039_00725 [QIJ38755.1]
  G7039_19990 [QIJ42292.1]
  G7039_21925 [QIJ42643.1]
  G7039_12525 [QIJ40899.1]
GH3
  G7039_09225 (NagZ) [QIJ40294.1]
  G7039_25945 [QIJ43618.1]
  G7039_30795 [QIJ44518.1]
  G7039_21205 [QIJ42511.1]
  G7039_31915 [QIJ44762.1]
GH4
  G7039_29895 [QIJ44355.1]
  G7039_29870 [QIJ44350.1]
  G7039_26560 [QIJ43734.1]
GH5
  G7039_24100 [QIJ43042.1]
GH8
  G7039_07285 [QIJ39951.1]
GH10
  G7039_17020 [QIJ41740.1]
GH13
  G7039_11480 [QIJ40701.1]
  G7039_28105 (TreS) [QIJ44018.1]
  G7039_28625 (TreY) [QIJ44149.1]
  G7039_10615 [QIJ40537.1]
  G7039_02270 [QIJ39040.1]
  G7039_16510 [QIJ41645.1]
GH15
  G7039_29335 [QIJ44711.1]
  G7039_25535 [QIJ43541.1]
  G7039_13400 [QIJ41064.1]
GH16
  G7039_17910 [QIJ41905.1]
GH19
  G7039_06145 [QIJ39735.1]
GH20
  G7039_19855 [QIJ42266.1]
  G7039_31190 [QIJ44586.1]
GH23
  G7039_06535 [QIJ39807.1]
  G7039_08975 [QIJ40252.1]
  G7039_35825 [QIJ45485.1]
  G7039_36825 [QIJ45647.1]
  G7039_15295 [QIJ41417.1]
  G7039_35805 [QIJ45481.1]
  G7039_15320 [QIJ41422.1]
GH24
  G7039_04995 [QIJ39520.1]
GH25
  G7039_15340 [QIJ41426.1]
  G7039_06755 [QIJ39849.1]
  G7039_11395 [QIJ40685.1]
GH26
  G7039_23070 [QIJ42853.1]
  G7039_01045 [QIJ43198.1]
GH28
  G7039_27995 [QIJ43998.1]
GH29
  G7039_32415 [QIJ44858.1]
  G7039_27945 [QIJ43989.1]
GH32
  G7039_27180 [QIJ43853.1]
  G7039_25880 [QIJ44111.1]
GH33
  G7039_33565 [QIJ45076.1]
GH38
  G7039_25915 [QIJ43612.1]
GH39
  G7039_32455 [QIJ44866.1]
  G7039_20895 [QIJ42450.1]
GH42
  G7039_14210 [QIJ41209.1]
  G7039_17840 [QIJ41891.1]
GH43+CBM91
  G7039_12505 [QIJ40895.1]
GH51
  G7039_30160 [QIJ44399.1]
GH63
  G7039_26500 [QIJ43723.1]
GH73
  G7039_32045 [QIJ44785.1]
GH77
  G7039_28190 (MalQ) [QIJ44035.1]
GH78
  G7039_32350 [QIJ44845.1]
GH88
  G7039_27865 [QIJ43974.1]
GH91
  G7039_25885 [QIJ44112.1]
GH94
  G7039_22990 [QIJ42837.1]
  G7039_31235 [QIJ44595.1]
GH102
  G7039_22680 [QIJ42786.1]
GH103
  G7039_15345 [QIJ41427.1]
  G7039_19110 [QIJ42127.1]
  G7039_22495 [QIJ42752.1]
  G7039_23545 [QIJ42935.1]
GH105
  G7039_27990 [QIJ43997.1]
GH108
  G7039_29170 [QIJ44244.1]
GH127
  G7039_32380 [QIJ44851.1]
  G7039_20675 [QIJ42413.1]
GH141
  G7039_32740 [QIJ44916.1]
GH144
  G7039_21870 [QIJ42632.1]
  G7039_22985 [QIJ42836.1]
GH154
  G7039_27845 [QIJ43970.1]
  G7039_23085 [QIJ42856.1]
GHnc
  G7039_17105 [QIJ41755.1]
  G7039_17810 [QIJ43360.1]
  G7039_13755 [QIJ41130.1]
  G7039_13750 [QIJ41129.1]
  G7039_01190 [QIJ38837.1]
  G7039_36050 [QIJ45521.1]
  G7039_02160 [QIJ43209.1]
GHnc+GH13
  G7039_28100 [QIJ44017.1]
GT1
  G7039_28845 [QIJ44187.1]
  G7039_17085 (fragment) [QIJ41752.1]
  G7039_17080 (fragment) [QIJ41751.1]
  G7039_28835 [QIJ44185.1]
GT2
  G7039_32275 [QIJ44830.1]
  G7039_24130 [QIJ43048.1]
  G7039_16965 [QIJ41729.1]
  G7039_17070 [QIJ41749.1]
  G7039_02495 [QIJ39084.1]
  G7039_17065 [QIJ41748.1]
  G7039_24390 [QIJ43097.1]
  G7039_16955 [QIJ41727.1]
  G7039_14725 [QIJ41305.1]
  G7039_02510 [QIJ39086.1]
  G7039_17060 [QIJ41747.1]
  G7039_01050 [QIJ38812.1]
  G7039_22975 [QIJ42835.1]
  G7039_36210 (NodC) [QIJ45544.1]
  G7039_16945 [QIJ41725.1]
  G7039_07275 (BcsA) [QIJ39949.1]
  G7039_23060 [QIJ42851.1]
  G7039_17055 [QIJ41746.1]
  G7039_17075 [QIJ41750.1]
  G7039_32725 [QIJ44913.1]
  G7039_06365 [QIJ39776.1]
GT2+CEnc
  G7039_16950 [QIJ41726.1]
GT4
  G7039_29005 [QIJ44215.1]
  G7039_32715 [QIJ44911.1]
  G7039_32720 [QIJ44912.1]
  G7039_07405 [QIJ39969.1]
  G7039_21910 [QIJ42640.1]
  G7039_02575 [QIJ43211.1]
  G7039_17925 [QIJ41908.1]
  G7039_16565 [QIJ41656.1]
  G7039_15890 [QIJ41526.1]
  G7039_17025 [QIJ41741.1]
  G7039_02600 [QIJ39102.1]
  G7039_28840 [QIJ44186.1]
  G7039_21920 [QIJ42642.1]
  G7039_17920 [QIJ41907.1]
  G7039_01730 [QIJ38937.1]
GT5
  G7039_19300 (GlgA) [QIJ42163.1]
GT8
  G7039_18540 [QIJ42016.1]
  G7039_17970 [QIJ41916.1]
  G7039_15985 [QIJ41545.1]
GT19
  G7039_09850 (LpxB) [QIJ40399.1]
GT20
  G7039_00705 (OtsA) [QIJ38751.1]
GT25
  G7039_04415 [QIJ39424.1]
GT26
  G7039_02235 [QIJ39033.1]
  G7039_32750 [QIJ44918.1]
GT28
  G7039_15230 (MurG) [QIJ41405.1]
GT30
  G7039_02940 [QIJ39162.1]
GT35
  G7039_19285 [QIJ42160.1]
GT41
  G7039_02115 [QIJ39010.1]
GT51
  G7039_28630 (PbpC) [QIJ44150.1]
  G7039_29995 [QIJ44372.1]
  G7039_23675 [QIJ42960.1]
  G7039_05965 [QIJ39703.1]
  G7039_07830 [QIJ40046.1]
  G7039_22105 (MtgA) [QIJ42677.1]
GT83
  G7039_06370 [QIJ39777.1]
  G7039_06355 [QIJ39774.1]
  G7039_06360 [QIJ39775.1]
GT84+GH189+GH94
  G7039_22190 [QIJ42694.1]
GT102
  G7039_07180 [QIJ43263.1]
GT119
  G7039_15235 (FtsW) [QIJ41406.1]
GT121
  G7039_33790 [QIJ45117.1]
GTnc
  G7039_03105 [QIJ39190.1]
  G7039_02530 [QIJ39090.1]
  G7039_17945 [QIJ43361.1]
  G7039_17975 [QIJ41917.1]
PL33
  G7039_27880 [QIJ43977.1]
PLnc
  G7039_09640 [QIJ40360.1]
CE4
  G7039_16760 (PuuE) [QIJ41694.1]
  G7039_06915 [QIJ39879.1]
  G7039_36205 (NodB) [QIJ45543.1]
CE9
  G7039_21970 (NagA) [QIJ42652.1]
CE11
  G7039_15180 [QIJ41395.1]
CBM48+GH13
  G7039_28110 (GlgB) [QIJ44019.1]
  G7039_19290 (GlgB) [QIJ42161.1]
  G7039_19310 (GlgX) [QIJ42165.1]
  G7039_30215 (GlgX) [QIJ44409.1]
  G7039_28185 (TreZ) [QIJ44034.1]
CBM50
  G7039_06710 [QIJ39840.1]
  G7039_19075 [QIJ42120.1]
CBM50+CBM50
  G7039_09270 [QIJ40303.1]